glutamate biosynthesis I

Organism: Yersinia pestis CO92
Source: YPES214092Cyc 21.5 (computationally predicted pathway/genome database)

Identifier: GLUTSYN-PWY
Pathway class: L-glutamate Biosynthesis
Part of: ammonia assimilation cycle III
Linked pathways: L-glutamine -> glutamine biosynthesis I
Evidence: computational

Steps:
1. H+ + L-glutamine + 2-oxoglutarate + NADPH => 2 L-glutamate + NADP+ (EC 1.4.1.13; GLUTAMATESYN-RXN)
   enzyme: glutamate synthase subunit alpha, encoded by gltB (YPO3557)
   enzyme: glutamate synthase subunit beta, encoded by gltD (YPO3558)

Genes (2): gltB, YPO_RS18755
